UDP-D-glucuronate biosynthesis (from myo-inositol)

Organism: Solanum tuberosum
Source: Plant Reactome R-STU-1119431

Inferred computationally, by protein orthology, from the curated rice pathway; names of forms and residue numbers follow that pathway's proteins.

Part of: Carbohydrate metabolism

Steps in order:

Step 1: Myo-inositol oxygenase
Inputs: O2 + Ins
Outputs: H2O + GlcA
Compartment: cytosol
Catalyst: Homologues of inositol oxygenase (LOC_OS06G36560.1), inositol oxygenase activity (EC 1.13.99.1)
Where:
  Ins = myo-inositol
  GlcA = D-glucuronate
  Homologues of inositol oxygenase (LOC_OS06G36560.1) = any of LOC102582375, LOC102590109, LOC102581550, PGSC0003DMG400004872
Leads to: step 2

Step 2: Glucuronokinase
Inputs: GlcA + ATP
Outputs: alpha-D-glucuronate 1-phosphate + ADP
Compartment: cytosol
Catalyst: LOC102583118, glucuronokinase activity (EC 2.7.1.43)
Where:
  alpha-D-glucuronate 1-phosphate = D-glucuronate 1-phosphate
Leads to: step 3

Step 3: Glucuronate-1-phosphate uridylyltransferase
Inputs: alpha-D-glucuronate 1-phosphate + UTP
Outputs: UDP-GlcA + PPi
Compartment: cytosol
Catalyst: LOC102596087, glucuronate-1-phosphate uridylyltransferase activity (EC 2.7.7.44)
Where:
  UDP-GlcA = UDP-alpha-D-glucuronate(3-)

Genes (6): LOC102581550, LOC102582375, LOC102583118, LOC102590109, LOC102596087, PGSC0003DMG400004872